Organism: Alicyclobacillus sacchari. Proteins placed by automatic annotation (unreviewed entries).

Sub-pathway: 5-phospho-alpha-D-ribose 1-diphosphate from D-ribose 5-phosphate (route I)
Step 1 of 1: ribose-phosphate diphosphokinase (EC 2.7.6.1). Genes: prs (C7445_107132, A0A4R8LLZ1)
  D-ribose 5-phosphate + ATP = 5-phospho-alpha-D-ribose 1-diphosphate + AMP + H(+) [RHEA:15609]

Not placed at a step:
Member: phosphopentomutase (EC 5.4.2.7). Genes: deoB (C7445_11184, A0A4R8LK56)
  2-deoxy-alpha-D-ribose 1-phosphate = 2-deoxy-D-ribose 5-phosphate [RHEA:27658]
  alpha-D-ribose 1-phosphate = D-ribose 5-phosphate [RHEA:18793]

Pathway: 5-phospho-alpha-D-ribose 1-diphosphate biosynthesis (metabolic intermediate biosynthesis) in Alicyclobacillus sacchari.
